Pathway: Histidine metabolism - Pseudonocardia dioxanivorans
KEGG pathway pdx00340
Organism: Pseudonocardia dioxanivorans (Prokaryotes > Bacteria > Actinomycetota > Pseudonocardia)
Genes are placed on KEGG's reference pathway by orthology. The organism may not use every step.
Class: Metabolism > Amino acid metabolism

Histidine biosynthesis, PRPP => histidine (module M00026, complete in this genome):
Step 1: 5-Phospho-alpha-D-ribose 1-diphosphate <=> 1-(5-Phospho-D-ribosyl)-ATP. 1-(5-Phospho-D-ribosyl)-ATP + Diphosphate <=> ATP + 5-Phospho-alpha-D-ribose 1-diphosphate (R01071, EC 2.4.2.17). Catalysed by ATP phosphoribosyltransferase: Psed_3323.
Step 2: 1-(5-Phospho-D-ribosyl)-ATP => Phosphoribosyl-AMP. 1-(5-Phospho-D-ribosyl)-ATP + H2O <=> Phosphoribosyl-AMP + Diphosphate (R04035, EC 3.6.1.31). Catalysed by phosphoribosyl-ATP pyrophosphohydrolase: Psed_3324.
Step 3: Phosphoribosyl-AMP => 5-(5-Phospho-D-ribosylaminoformimino)-1-(5-phosphoribosyl)-imidazole-4-carboxamide. Phosphoribosyl-AMP + H2O <=> 5-(5-Phospho-D-ribosylaminoformimino)-1-(5-phosphoribosyl)-imidazole-4-carboxamide (R04037, EC 3.5.4.19). Catalysed by phosphoribosyl-AMP cyclohydrolase: Psed_2856.
Step 4: 5-(5-Phospho-D-ribosylaminoformimino)-1-(5-phosphoribosyl)-imidazole-4-carboxamide <=> N-(5'-Phospho-D-1'-ribulosylformimino)-5-amino-1-(5''-phospho-D-ribosyl)-4-imidazolecarboxamide (R04640, EC 5.3.1.16). Catalysed by phosphoribosyl isomerase A: Psed_2854.
Step 5: N-(5'-Phospho-D-1'-ribulosylformimino)-5-amino-1-(5''-phospho-D-ribosyl)-4-imidazolecarboxamide => D-erythro-1-(Imidazol-4-yl)glycerol 3-phosphate. N-(5'-Phospho-D-1'-ribulosylformimino)-5-amino-1-(5''-phospho-D-ribosyl)-4-imidazolecarboxamide + L-Glutamine <=> D-erythro-1-(Imidazol-4-yl)glycerol 3-phosphate + 1-(5'-Phosphoribosyl)-5-amino-4-imidazolecarboxamide + L-Glutamate (R04558, EC 4.3.2.10). Catalysed by imidazole glycerol-phosphate synthase subunit HisF: Psed_2855; imidazole glycerol-phosphate synthase subunit HisH: Psed_2851.
Step 6: D-erythro-1-(Imidazol-4-yl)glycerol 3-phosphate => 3-(Imidazol-4-yl)-2-oxopropyl phosphate. D-erythro-1-(Imidazol-4-yl)glycerol 3-phosphate <=> 3-(Imidazol-4-yl)-2-oxopropyl phosphate + H2O (R03457, EC 4.2.1.19). Catalysed by imidazoleglycerol-phosphate dehydratase: Psed_2850.
Step 7: 3-(Imidazol-4-yl)-2-oxopropyl phosphate <=> L-Histidinol phosphate. L-Histidinol phosphate + 2-Oxoglutarate <=> 3-(Imidazol-4-yl)-2-oxopropyl phosphate + L-Glutamate (R03243, EC 2.6.1.9). Catalysed by histidinol-phosphate aminotransferase: Psed_0234, Psed_2930, Psed_2849.
Step 8: L-Histidinol phosphate => L-Histidinol. L-Histidinol phosphate + H2O <=> L-Histidinol + Orthophosphate (R03013, EC 3.1.3.15). Catalysed by histidinol-phosphatase: Psed_5243.
Step 9: L-Histidinol => L-Histidinal. L-Histidinol + NAD+ <=> L-Histidinal + NADH + H+ (R03012, EC 1.1.1.23). Catalysed by histidinol dehydrogenase: Psed_2848.
Step 10: L-Histidinal => L-Histidine. L-Histidinal + H2O + NAD+ <=> L-Histidine + NADH + H+ (R01163, EC 1.1.1.23). Catalysed by histidinol dehydrogenase: Psed_2848.

Ergothioneine biosynthesis, bacteria, histidine => ergothioneine (module M01062, partly present):
Step 1: L-Glutamate + L-Cysteine => gamma-L-Glutamyl-L-cysteine. ATP + L-Glutamate + L-Cysteine <=> ADP + Orthophosphate + gamma-L-Glutamyl-L-cysteine (R00894, EC 6.3.2.2). Catalysed by glutamate---cysteine ligase: Psed_3383.
Step 2: New starting compound: L-Histidine => Hercynine. L-Histidine + 3 S-Adenosyl-L-methionine + H+ <=> Hercynine + 3 S-Adenosyl-L-homocysteine (R01169, EC 2.1.1.44). Catalysed by L-histidine Nalpha-methyltransferase: Psed_3380.
Step 3: gamma-L-Glutamyl-L-cysteine + Hercynine => gamma-L-Glutamyl-S-(hercyn-2-yl)-L-cysteine S-oxide. Hercynine + gamma-L-Glutamyl-L-cysteine + Oxygen <=> gamma-L-Glutamyl-S-(hercyn-2-yl)-L-cysteine S-oxide + H2O (R11013, EC 1.14.99.50). Catalysed by gamma-glutamyl hercynylcysteine S-oxide synthase: Psed_3382.
Step 4: gamma-L-Glutamyl-S-(hercyn-2-yl)-L-cysteine S-oxide => S-(Hercyn-2-yl)-L-cysteine S-oxide. gamma-L-Glutamyl-S-(hercyn-2-yl)-L-cysteine S-oxide + H2O <=> S-(Hercyn-2-yl)-L-cysteine S-oxide + L-Glutamate (R11021, EC 3.5.1.118). Catalysed by gamma-glutamyl hercynylcysteine S-oxide hydrolase: Psed_3381.
Step 5: S-(Hercyn-2-yl)-L-cysteine S-oxide => Ergothioneine. Reaction R11023. No gene is listed for this step.

Further reactions:
  Imidazole-4-acetaldehyde => Imidazole-4-acetate. Imidazole-4-acetaldehyde + NAD+ + H2O <=> Imidazole-4-acetate + NADH + H+ (R04065, EC 1.2.1.3). Catalysed by aldehyde dehydrogenase (NAD+): Psed_1800, Psed_1899, Psed_2161.

Modules complete in this genome:
  Histidine biosynthesis, PRPP => histidine (M00026)
